Biotin biosynthesis in Synechococcus lacustris str. Tous

Class: Cofactor biosynthesis. Proteins placed by automatic annotation (unreviewed entries).

Sub-pathway: biotin from 7,8-diaminononanoate
Step 1 of 2: dethiobiotin synthase (EC 6.3.3.3). Genes: bioD (C7K08_03620, A0A2P7EGB4)
  (7R,8S)-7,8-diammoniononanoate + CO2 + ATP = (4R,5S)-dethiobiotin + ADP + phosphate + 3 H(+) [RHEA:15805]
  (7R,8S)-8-amino-7-(carboxyamino)nonanoate + ATP = (4R,5S)-dethiobiotin + ADP + phosphate + H(+) [RHEA:63684]
Step 2 of 2: biotin synthase (EC 2.8.1.6). Genes: bioB (C7K08_05950, A0A2P7EF48)
  (4R,5S)-dethiobiotin + (sulfur carrier)-SH + 2 reduced [2Fe-2S]-[ferredoxin] + 2 S-adenosyl-L-methionine = (sulfur carrier)-H + biotin + 2 5'-deoxyadenosine + 2 L-methionine + 2 oxidized [2Fe-2S]-[ferredoxin] [RHEA:22060]
